Teichoic acid biosynthesis in Clostridium homopropionicum DSM 5847

Class: Cell wall biogenesis. Proteins placed by automatic annotation (unreviewed entries).

Member: N-acetylglucosaminyldiphosphoundecaprenol N-acetyl-beta-D-mannosaminyltransferase (EC 2.4.1.187). Genes: tagA (CLHOM_07000, A0A0L6ZDU2)
  UDP-N-acetyl-alpha-D-mannosamine + N-acetyl-alpha-D-glucosaminyl-di-trans,octa-cis-undecaprenyl diphosphate = N-acetyl-beta-D-mannosaminyl-(1->4)-N-acetyl-alpha-D-glucosaminyl di-trans,octa-cis-undecaprenyl diphosphate + UDP + H(+) [RHEA:16053]
